# Cell cycle organisation > cytokinesis > preprophase microtubule organization

Organism: Dioscorea dumetorum
Source: MapMan bin assignment (PLAZA 5.0)

Cell cycle organisation > cytokinesis > preprophase microtubule organization > microtubule-associated protein (MOR1) (2):
- DDU272G0233
- DDU336G0014

Cell cycle organisation > cytokinesis > preprophase microtubule organization > TON1-TRM-PP2A (TTP) preprophase band formation complex (11):
DDU049G0447 DDU059G0348 DDU272G0330 DDU329G0006 DDU337G0015 DDU467G0003 DDU521G0169 DDU550G0340 DDU556G0977 DDU624G0005 DDU693G0179

Cell cycle organisation > cytokinesis > preprophase microtubule organization > mitosis division plane protein (TAN1) (2):
DDU524G0240, DDU101G0004

Cell cycle organisation > cytokinesis > preprophase microtubule organization > microtubule orientation regulator (CLASP) (2):
- DDU088G0120
- DDU689G0015

Cell cycle organisation > cytokinesis > preprophase microtubule organization > microtubule orientation-stabilizing factor (SABRE) (1):
DDU693G0098

Cell cycle organisation > cytokinesis > preprophase microtubule organization > microtubule-based motor protein (Kinesin-14) (1):
DDU879G0247

Identifier: 13.4.1
Parent bin: Cell cycle organisation > cytokinesis
Child terms with annotated genes: Cell cycle organisation > cytokinesis > preprophase microtubule organization > microtubule-associated protein (MOR1) (2); Cell cycle organisation > cytokinesis > preprophase microtubule organization > TON1-TRM-PP2A (TTP) preprophase band formation complex (11); Cell cycle organisation > cytokinesis > preprophase microtubule organization > mitosis division plane protein (TAN1) (2); Cell cycle organisation > cytokinesis > preprophase microtubule organization > microtubule orientation regulator (CLASP) (2); Cell cycle organisation > cytokinesis > preprophase microtubule organization > microtubule orientation-stabilizing factor (SABRE) (1); Cell cycle organisation > cytokinesis > preprophase microtubule organization > microtubule-based motor protein (Kinesin-14) (1)
